2572089.3 (emmamglass/Bacterial_Pathogens_GENRE_Database): genome-scale metabolic model of TM7 phylum sp. oral taxon 952
File 2572089.3.sbml in the GitHub repository emmamglass/Bacterial_Pathogens_GENRE_Database.

The model has 567 reactions, 644 metabolites and 228 genes. Metabolites by compartment: cytosol 597, extracellular 47.
The model file names no subsystems; reactions are grouped by the subsystem or pathway that their identifiers have in BiGG, VMH, KEGG or MetaCyc, so a group may be only a fragment of its pathway.

Subsystems (reactions, genes):
- Reactions with no subsystem: 127, 45
- Purine metabolism: 58, 52
- Exchange and demand reactions: 49, 0
- Transport: 43, 0
- Pyrimidine metabolism: 38, 38
- Aminoacyl-tRNA biosynthesis: 20, 22
- Glycolysis / Gluconeogenesis: 15, 12
- Starch and sucrose metabolism: 9, 7
- One carbon pool by folate: 9, 4
- Phenylalanine metabolism: 8, 7
- Pentose phosphate pathway: 8, 7
- Peptidoglycan biosynthesis: 8, 11
- Fatty acid elongation: 7, 1
- Porphyrin and chlorophyll metabolism: 7, 5
- Chloroalkane and chloroalkene degradation: 6, 1
- Arginine and proline metabolism: 5, 5
- Glycine, serine and threonine metabolism: 5, 2
- Cysteine and methionine metabolism: 5, 4
- Phenylalanine, tyrosine and tryptophan biosynthesis: 5, 4
- Fructose and mannose metabolism: 5, 5
- Streptomycin biosynthesis: 5, 7
- Glycerolipid metabolism: 5, 4
- Selenocompound metabolism: 4, 9
- Methane metabolism: 4, 4
- Amino sugar and nucleotide sugar metabolism: 4, 3
- Glutathione metabolism: 4, 4
- Folate biosynthesis: 4, 2
- Terpenoid backbone biosynthesis: 4, 3
- Vitamin B6 metabolism: 4, 1
- Drug metabolism - other enzymes: 4, 2
- Histidine metabolism: 4, 0
- Valine, leucine and isoleucine degradation: 3, 1
- Alanine, aspartate and glutamate metabolism: 3, 1
- Glyoxylate and dicarboxylate metabolism: 3, 3
- Riboflavin metabolism: 3, 1
- Glycerophospholipid metabolism: 3, 2
- Novobiocin biosynthesis: 3, 1
- Carbon fixation in photosynthetic organisms: 2, 3
- D-Glutamine and D-glutamate metabolism: 2, 3
- Ubiquinone and other terpenoid-quinone biosynthesis: 2, 2
- Galactose metabolism: 2, 3
- Lysine biosynthesis: 2, 4
- Nitrogen metabolism: 2, 3
- Pyruvate metabolism: 2, 2
- Cyanoamino acid metabolism: 2, 1
- Nicotinate and nicotinamide metabolism: 2, 1
- Thiamine metabolism: 2, 2
- Propanoate metabolism: 2, 1
- lupanine biosynthesis: 2, 0
- Valine, leucine and isoleucine biosynthesis: 2, 0
- Inositol phosphate metabolism: 2, 0
- archaetidylserine and archaetidylethanolamine biosynthesis: 2, 0
- Fatty Acid Degradation: 1, 1
- beta-Alanine metabolism: 1, 1
- unsaturated, even numbered fatty acid beta-oxidation: 1, 1
- Styrene degradation: 1, 2
- Tryptophan metabolism: 1, 2
- Aminobenzoate degradation: 1, 2
- Biosynthesis of ansamycins: 1, 2
- Sulfur metabolism: 1, 2
- Pentose and glucuronate interconversions: 1, 2
- N-Glycan biosynthesis: 1, 3
- Zeatin biosynthesis: 1, 1
- pyruvate fermentation to acetate and lactate I: 1, 1
- superpathway of cytosolic glycolysis (plants), pyruvate dehydrogenase and TCA cycle: 1, 1
- molybdenum cofactor biosynthesis: 1, 2
- Phenylpropanoid biosynthesis: 1, 1
- Synthesis and degradation of ketone bodies: 1, 1
- Pantothenate and CoA biosynthesis: 1, 1
- lovastatin biosynthesis: 1, 0
- phosphinothricin tripeptide biosynthesis: 1, 0
- L-alanine degradation IV: 1, 0
- Biosynthesis of 12-, 14- and 16-membered macrolides: 1, 0
- phosalacine biosynthesis: 1, 0
- 4-aminophenol degradation: 1, 0
- urate conversion to allantoin II: 1, 0
- Lysine degradation: 1, 0
- iron reduction and absorption: 1, 0
- superpathway of histidine, purine, and pyrimidine biosynthesis: 1, 0
- superpathway of purine nucleotides de novo biosynthesis II: 1, 0
- L-tyrosine degradation III: 1, 0
- L-phenylalanine degradation III: 1, 0
- superpathway of coenzyme A biosynthesis III (mammals): 1, 0
- superpathway of phospholipid biosynthesis I (bacteria): 1, 0
- nitrogen fixation II (flavodoxin): 1, 0
- trichloroethene degradation: 1, 0
- hydrogen production I: 1, 0
- nitrite-dependent anaerobic methane oxidation: 1, 0

Biomass reaction Biomass Reaction: 0.4 Protein biosynthesis + 0.15 RNA transcription + 0.05 DNA replication + 0.05 Lipid + 0.2 Cofactor Pool + 20 H2O + 20 ATP => Biomass + 20 ADP + 20 Phosphate